Organism: Paracoccus sanguinis. Proteins placed by automatic annotation (unreviewed entries).

Sub-pathway: malonyl-CoA from acetyl-CoA
Step 1 of 1: biotin carboxylase (EC 6.3.4.14). Genes: SAMN05444276_10653 (A0A1H3BJC6)
  N(6)-biotinyl-L-lysyl-[protein] + hydrogencarbonate + ATP = N(6)-carboxybiotinyl-L-lysyl-[protein] + ADP + phosphate + H(+) [RHEA:13501]
Step 1 of 1: acetyl-CoA carboxytransferase (EC 2.1.3.15). Genes: accD (SAMN05444276_101821, A0A1H2T434), accA (SAMN05444276_102801, A0A1H2YCF0)
  N(6)-carboxybiotinyl-L-lysyl-[protein] + acetyl-CoA = N(6)-biotinyl-L-lysyl-[protein] + malonyl-CoA [RHEA:54728]

Pathway: malonyl-CoA biosynthesis (lipid metabolism) in Paracoccus sanguinis.
